Gut microbiome atlas model msp_1370, a genome-scale metabolic model of unclassified RF39 Mollicutes (metagenomic species pangenome msp_1370): subsystems with one or two reactions
The model file names no subsystems; reactions are grouped by the subsystem or pathway that their identifiers have in BiGG, VMH, KEGG or MetaCyc, so a group may be only a fragment of its pathway.

(aminomethyl)phosphonate degradation
- H2O + PPi -> 2 Phosphate + 2 H+ in the cytosol. Pyrophosphate phosphohydrolase (EC 3.6.1.1), no gene assigned.

Tropane, piperidine and pyridine alkaloid biosynthesis
- 2 Putrescine <-> NH3 + Homospermidine in the cytosol. Putrescine:putrescine 4-aminobutyltransferase (ammonia-forming) (EC 2.5.1.44), no gene assigned.

Nitrogen metabolism
- NADH + 2 H+ + Hydroxylamine -> H2O + NAD + NH3 in the cytosol. Ammonia:(acceptor) oxidoreductase (EC 1.7.1.10, 1.7.99.1), no gene assigned.

Vitamin B6 metabolism
- ATP + Pyridoxal -> ADP + Pyridoxal phosphate in the cytosol. ATP:pyridoxal 5'-phosphotransferase (EC 2.7.1.35), no gene assigned.

pyruvate fermentation to acetate and lactate I
- NAD + CoA + Pyruvate -> NADH + CO2 + Acetyl-CoA in the cytosol. pyruvate:NAD+ 2-oxidoreductase (CoA-acetylating) (EC 1.2.4.1, 1.8.1.4, 2.3.1.12, 1.2.1.51), no gene assigned.

Pentose and glucuronate interconversions
- H2O + NADP + 2,5-Dioxopentanoate -> NADPH + 2-Oxoglutarate + 2 H+ in the cytosol. 2,5-dioxopentanoate:NADP+ 5-oxidoreductase (EC 1.2.1.26), no gene assigned.
- D-Altronate -> H2O + 2-keto-3-deoxygluconate in the cytosol. D-Altronate hydro-lyase (EC 4.2.1.7), no gene assigned.

superoxide radicals degradation
- 2 O2- -> O2 + H2O2 in the cytosol. Superoxide:superoxide oxidoreductase (EC 1.15.1.1), no gene assigned.

glucose and glucose-1-phosphate degradation
- H2O + Glucose-1-phosphate -> Phosphate + D-Glucose + H+ in the cytosol. D-Glucose-1-phosphate phosphohydrolase (EC 3.1.3.10), no gene assigned.

Synthesis and degradation of ketone bodies
- HMG-CoA <-> Acetyl-CoA + Acetoacetate in the cytosol. (S)-3-Hydroxy-3-methylglutaryl-CoA acetoacetate-lyase (EC 4.1.3.4), no gene assigned.
- Succinyl-CoA + Acetoacetate <-> Succinate + Acetoacetyl-CoA in the cytosol. Succinyl-CoA:3-oxo-acid CoA-transferase (EC 2.8.3.5), no gene assigned.

Glutathione metabolism
- H2O + GSH <-> L-Glutamate + Cys-Gly in the cytosol. glutathione hydralase (periplasmic) (EC 2.3.2.2, 3.4.11.4), no gene assigned.
- H2O + Cys-Gly <-> Glycine + L-Cysteine in the cytosol. membrane alanyl aminopeptidase (EC 3.4.11.2, 3.4.11.1, 3.4.11.23, 3.4.13.3), no gene assigned.

beta-Alanine metabolism
- H2O + NAD + 3-Aminopropanal -> NADH + 2 H+ + beta-Alanine in the cytosol. beta-Aminopropion aldehyde:NAD+ oxidoreductase (EC 1.2.1.3), no gene assigned.

Methane metabolism
- D-fructose-1,6-bisphosphate <-> Glycerone-phosphate + Glyceraldehyde3-phosphate in the cytosol. D-Fructose-1,6-bisphosphate D-glyceraldehyde-3-phosphate-lyase (EC 4.1.2.13), no gene assigned.

Biotin metabolism
- PPi + Biotinyl-5-AMP -> ATP + H+ + BIOT in the cytosol. Biotin:CoA ligase (AMP-forming) (EC 6.2.1.11, 6.3.4.9, 6.3.4.10, 6.3.4.11, 6.3.4.15), no gene assigned.
- Biotinyl-5-AMP + Apo-[carboxylase] -> AMP + Holo-[carboxylase] in the cytosol. Biotinyl-5'-AMP:apo-[carboxylase] ligase (AMP-forming) (EC 6.3.4.9, 6.3.4.10, 6.3.4.11, 6.3.4.15), no gene assigned.

Inositol phosphate metabolism
- H2O + Inositol 1-phosphate -> Phosphate + H+ + L-Inositol in the cytosol. myo-Inositol 1-phosphate phosphahydrolase (EC 3.1.3.25), no gene assigned.
- H2O + Inositol 4-phosphate -> Phosphate + H+ + L-Inositol in the cytosol. myo-Inositol 4-phosphate phosphahydrolase (EC 3.1.3.25), no gene assigned.

Biosynthesis of siderophore group nonribosomal peptides
- NAD + 2,3-Dihydroxy-2,3-dihydrobenzoate -> NADH + H+ + 2,3-Dihydroxybenzoate in the cytosol. 2,3-dihydro-2,3-dihydroxybenzoate:NAD+ oxidoreductase (EC 1.3.1.28), no gene assigned.

homospermidine biosynthesis
- Putrescine + Spermidine <-> 1,3-Propanediamine + Homospermidine in the cytosol. Spermidine:putrescine 4-aminobutyltransferase (EC 2.5.1.45, 2.5.1.44), no gene assigned.

L-lysine biosynthesis I
- Pyruvate + L-Aspartate4-semialdehyde -> 2 H2O + H+ + Dihydrodipicolinate in the cytosol. L-Aspartate-4-semialdehyde hydro-lyase (adding pyruvate and (EC 4.2.1.52), no gene assigned.

Tryptophan metabolism
- H2O + NAD + Indoleacetaldehyde -> NADH + 2 H+ + Indoleacetate in the cytosol. Indole-3-acetaldehyde:NAD+ oxidoreductase (EC 1.2.1.3), no gene assigned.
- H2O + NAD + 5-Hydroxyindoleacetaldehyde -> NADH + 2 H+ + 5-Hydroxyindoleacetate in the cytosol. 5-Hydroxyindoleacetaldehyde:NAD+ oxidoreductase (EC 1.2.1.3), no gene assigned.

Tyrosine metabolism
- ATP + CoA + H+ + 4-Hydroxyphenylacetate -> PPi + AMP + 4-Hydroxyphenylacetyl-CoA in the cytosol. 4-Hydroxyphenylacetate:CoA ligase (AMP-forming) (EC 6.2.1.30, 6.2.1.-), no gene assigned.
- NADH + H+ + 3,4-Dihydroxymandelaldehyde -> NAD + 3,4-Dihydroxyphenylethyleneglycol in the cytosol. 3,4-Dihydroxyphenylethyleneglycol:NAD+ oxidoreductase (EC 1.1.1.1), no gene assigned.

Histidine metabolism
- H2O + L-histidinol-phosphate -> Phosphate + H+ + L-Histidinol in the cytosol. L-Histidinol-phosphate phosphohydrolase (EC 3.1.3.15), no gene assigned.
- H2O + NAD + Imidazole acetaldehyde -> NADH + 2 H+ + 4-Imidazoleacetate in the cytosol. Imidazole acetaldehyde:NAD+ oxidoreductase (EC 1.2.1.3), no gene assigned.

methylglyoxal degradation VI
- NADH + H+ + D-Lactaldehyde -> NAD + (R)-1,2-Propanediol in the cytosol. (R)-Propane-1,2-diol:NAD+ oxidoreductase (EC 1.1.1.77), no gene assigned.

Benzoate degradation
- H+ + 4-Carboxymuconolactone <-> CO2 + 3-oxoadipate-enol-lactone in the cytosol. 4-Carboxymuconolactone carboxy-lyase (EC 4.1.1.44), no gene assigned.

Selenocompound metabolism
- H2O + ATP + Selenide <-> Phosphate + AMP + 2 H+ + Selenophosphate in the cytosol. ATP:selenide, water phosphotransferase (EC 2.7.9.3), no gene assigned.
- H2O + Selenomethionine <-> NH3 + 2-Oxobutyrate + Methaneselenol in the cytosol. Selenomethionine methanethiol-lyase (deaminating) (EC 4.4.1.11), no gene assigned.

Valine, leucine and isoleucine degradation
- H2O + NAD + 3-Oxo-2-methylpropanoate -> NADH + 2 H+ + Methylmalonate in the cytosol. (S)-Methylmalonate semialdehyde:NAD+ oxidoreductase (EC 1.2.1.3), no gene assigned.

D-Arginine and D-ornithine metabolism
- H2O + NADP + 2,4-Diaminopentanoate <-> NADPH + NH3 + H+ + 2-Amino-4-oxopentanoate in the cytosol. D-threo-2,4-diaminopentanoate:NADP+ oxidoreductase(phosphorylating) (EC 1.2.1.12, 1.4.1.12), no gene assigned.

Lipopolysaccharide biosynthesis
- UDP-2,3-bis(3-hydroxytetradecanoyl)glucosamine + Lipid X <-> UDP + Lipid A disaccharide in the cytosol. UDP-2,3-bis(3-hydroxytetradecanoyl)-beta-D-glucosamine:2,3-bis-(3- (EC 2.4.1.182), no gene assigned.

Folate biosynthesis
- 3 H2O + 7,8-Dihydroneopterin 3'-triphosphate -> 3 Phosphate + 3 H+ + Dihydroneopterin in the cytosol. 2-Amino-4-hydroxy-6-(erythro-1,2,3-trihydroxypropyl) (EC 3.1.3.1), no gene assigned.

lactose degradation II
- H2O + 3-Ketolactose -> beta-D-Glucose + 3-Keto-beta-D-galactose in the cytosol. 3-Ketolactose galactohydrolase (EC 3.2.1.23), no gene assigned.

poly(ribitol phosphate) wall teichoic acid biosynthesis I (B. subtilis)
- UDP-N-acetyl-D-mannosamine + Undecaprenyl diphospho N-acetyl-glucosamine <-> UDP + N-Acetyl-beta-D-mannosaminyl-1,4-N-acetyl-D- glucosaminyldiphosphoundecaprenol in the cytosol. UDP-N-acetyl-D-mannosamine:N-acetyl-beta-D- (EC 2.4.1.187), no gene assigned.

Butirosin and neomycin biosynthesis
- NADH + FMN + H+ -> NAD + FMNH2 in the cytosol. FMNH2:NAD+ oxidoreductase (EC 1.5.1.29), no gene assigned.
- NADPH + FMN + H+ -> NADP + FMNH2 in the cytosol. FMNH2:NADP+ oxidoreductase (EC 1.5.1.29), no gene assigned.

Limonene and pinene degradation
- H2O + NAD + Perillaldehyde -> NADH + 2 H+ + Perillic acid in the cytosol. Aldehyde:NAD+ oxidoreductase (EC 1.2.1.3), no gene assigned.

Phenylpropanoid biosynthesis
- S-Adenosyl-L-methionine + 5-Hydroxyferuloyl-CoA <-> S-Adenosyl-homocysteine + H+ + Sinapoyl-CoA in the cytosol. S-adenosyl-L-methionine:caffeoyl-CoA 3-O-methyltransferase (EC 2.1.1.104), no gene assigned.

Biosynthesis of ansamycins
- ribose-5-phosphate + Aminofructose 6-phosphate -> Sedoheptulose7-phosphate + Iminoerythrose 4-phosphate in the cytosol. sedoheptulose-7-phosphate:D-glyceraldehyde-3-phosphate (EC 2.2.1.1), no gene assigned.

Biosynthesis of vancomycin group antibiotics
- FMN + (S)-4-Hydroxymandelate -> FMNH2 + 4-Hydroxybenzoylformate in the cytosol. rxn04482, no gene assigned.

Naphthalene degradation
- NADH + H+ + 1-Naphthaldehyde -> NAD + 1-Naphthalenemethanol in the cytosol. alcohol:NAD+ oxidoreductase (EC 1.1.1.1), no gene assigned.
- NADH + H+ + 2-Naphthaldehyde -> NAD + (2-Naphthyl)methanol in the cytosol. alcohol:NAD+ oxidoreductase (EC 1.1.1.1), no gene assigned.

long-chain fatty acid activation
- ATP + CoA + H+ + Myristic acid -> PPi + AMP + Myristoyl-CoA in the cytosol. fatty-acid--CoA ligase (tetradecanoate) (EC 6.2.1.3), no gene assigned.

Fatty Acid Degradation
- NADH + H+ + RCHO -> NAD + 1-Alcohol in the cytosol. primary_alcohol:NAD+ oxidoreductase (EC 1.1.1.1, 1.1.1.71), no gene assigned.
- NAD + Reduced rubredoxin <-> NADH + H+ + Oxidized rubredoxin in the cytosol. Rubredoxin:NAD+ oxidoreductase (EC 1.18.1.1, 1.18.1.4), no gene assigned.

Ether lipid metabolism
- NADPH + H+ + O-Alkylglycerone phosphate -> NADP + 1-Alkyl-sn-glycero-3-phosphate in the cytosol. rxn06663 (EC 1.1.1.101), no gene assigned.
- Acyl-CoA + 1-Alkyl-sn-glycero-3-phosphate -> CoA + 2-Acyl-1-alkyl-sn-glycero-3-phosphate in the cytosol. Acetyl-CoA:1-alkyl-sn-glycero-3-phosphate 2-O-acetyltransferase (EC 2.3.1.51), no gene assigned.

vancomycin resistance I
- H2O + Ala-Ala <-> 2 D-Alanine in the cytosol. D-Ala-D-Ala dipeptidase (EC 3.4.13.22, 3.4.17.14), no gene assigned.

Biosynthesis of unsaturated fatty acids
- NADPH + H+ + 3-Oxostearoyl-CoA -> NADP + 3-Hydroxystearoyl-CoA in the cytosol. rxn07573 (EC 1.1.1.-), no gene assigned.

enterobacterial common antigen biosynthesis
- UDP-N-acetylglucosamine + Undecaprenylphosphate <-> UMP + Undecaprenyl diphospho N-acetyl-glucosamine in the cytosol. UDP-N-acetylglucosamine:undecaprenylphosphate N-acetylglucosamine -1-phosphate transferase (EC 2.7.8.33), no gene assigned.

superpathway of cytosolic glycolysis (plants), pyruvate dehydrogenase and TCA cycle
- NAD + CoA + 2-Oxoglutarate -> NADH + CO2 + Succinyl-CoA in the cytosol. 2-Oxogluterate dehydrogenase (EC 1.2.4.2, 1.8.1.4, 2.3.1.61), no gene assigned.

spermine and spermidine degradation I
- Acetyl-CoA + Spermidine -> CoA + H+ + N1-Acetylspermidine in the cytosol. Spermidine acetyltransferase (EC 2.3.1.57), no gene assigned.

Ubiquinone and other terpenoid-quinone biosynthesis
- 2-Succinyl-5-enolpyruvyl-6-hydroxy-3-cyclohexene-1-carboxylate -> Pyruvate + SHCHC in the cytosol. 2-succinyl-6-hydroxy-2,4-cyclohexadiene-1-carboxylate synthase (EC 4.2.99.20), no gene assigned.

sulfide oxidation III (persulfide dioxygenase)
- H2O + O2 + S-Sulfanylglutathione -> GSH + Sulfite in the cytosol. S-sulfanylglutathione:oxygen oxidoreductase (EC 1.13.11.18), no gene assigned.

ATP biosynthesis
- ADP [cytosol] + Phosphate [cytosol] + 4 H+ [extracellularC] -> H2O [cytosol] + ATP [cytosol] + 3 H+ [cytosol]. ATP synthase (four protons for one ATP) (periplasm) (EC 3.6.3.14, 7.1.2.2), no gene assigned.

L-leucine degradation I
- ADP + Phosphate + Isovaleryl-CoA -> ATP + CoA + Isovaleric acid in the cytosol. 4-Methyl-2-oxopentanoate:NAD+ oxidoreductase (EC 1.2.1.25), no gene assigned.